L-arginine biosynthesis in Corynebacterium kalinowskii

Class: Amino-acid biosynthesis. Proteins placed by automatic annotation (unreviewed entries).

Sub-pathway: N(2)-acetyl-L-ornithine from L-glutamate
Step 1 of 4: amino-acid N-acetyltransferase (EC 2.3.1.1); glutamate N-acetyltransferase (EC 2.3.1.35). Genes: argJ (CKALI_05170, A0A6B8W2X8)
  L-glutamate + acetyl-CoA = N-acetyl-L-glutamate + CoA + H(+) [RHEA:24292]
  N(2)-acetyl-L-ornithine + L-glutamate = N-acetyl-L-glutamate + L-ornithine [RHEA:15349]
Step 2 of 4: acetylglutamate kinase (EC 2.7.2.8). Genes: argB (CKALI_05175, A0A6B8VFY8)
  N-acetyl-L-glutamate + ATP = N-acetyl-L-glutamyl 5-phosphate + ADP [RHEA:14629]
Step 3 of 4: N-acetyl-gamma-glutamyl-phosphate reductase (EC 1.2.1.38). Genes: argC (CKALI_05165, A0A6B8VQR8)
  N-acetyl-L-glutamate 5-semialdehyde + phosphate + NADP(+) = N-acetyl-L-glutamyl 5-phosphate + NADPH + H(+) [RHEA:21588]
Step 4 of 4: acetylornithine transaminase (EC 2.6.1.11). Genes: argD (CKALI_05180, A0A6B8VX94)
  N(2)-acetyl-L-ornithine + 2-oxoglutarate = N-acetyl-L-glutamate 5-semialdehyde + L-glutamate [RHEA:18049]

Sub-pathway: carbamoyl phosphate from bicarbonate
Step 1 of 1: carbamoyl-phosphate synthase (glutamine-hydrolyzing) (EC 6.3.5.5). Genes: carA2 (CKALI_06165, A0A6B8VAD8)
  hydrogencarbonate + L-glutamine + 2 ATP + H2O = carbamoyl phosphate + L-glutamate + 2 ADP + phosphate + 2 H(+) [RHEA:18633]
  L-glutamine + H2O = L-glutamate + NH4(+) [RHEA:15889]
Step 1 of 1: carbamoyl-phosphate synthase (glutamine-hydrolyzing) (EC 6.3.5.5); carbamoyl-phosphate synthase (ammonia) (EC 6.3.4.16). Genes: carB (CKALI_06160, A0A6B8VQH6)
  hydrogencarbonate + L-glutamine + 2 ATP + H2O = carbamoyl phosphate + L-glutamate + 2 ADP + phosphate + 2 H(+) [RHEA:18633]
  hydrogencarbonate + NH4(+) + 2 ATP = carbamoyl phosphate + 2 ADP + phosphate + 2 H(+) [RHEA:18029]

Sub-pathway: L-arginine from L-ornithine and carbamoyl phosphate
Step 2 of 3: argininosuccinate synthase (EC 6.3.4.5). Genes: argG (CKALI_05195, A0A6B8VCP7)
  L-citrulline + L-aspartate + ATP = 2-(N(omega)-L-arginino)succinate + AMP + diphosphate + H(+) [RHEA:10932]
Step 3 of 3: argininosuccinate lyase (EC 4.3.2.1). Genes: argH (CKALI_05200, A0A6B8VKB2)
  2-(N(omega)-L-arginino)succinate = fumarate + L-arginine [RHEA:24020]

Not placed at a step:
Other members. Genes: argR (CKALI_05190, A0A6B8V9X5)
